A KEGG organism pathway
Organism: Naumovozyma castellii (Eukaryotes > Fungi > Ascomycetes > Saccharomycetes)
The steps and any description are KEGG's general ones. This genome's genes are matched to them by orthology.

[Reaction sequence 1]
1. 1-Phosphatidyl-D-myo-inositol => (GlcNAc)1 (Ino-P)1. UDP-N-acetyl-D-glucosamine + 1-Phosphatidyl-D-myo-inositol <=> UDP + G00143 (R05916, EC 2.4.1.198). Catalysed by phosphatidylinositol N-acetylglucosaminyltransferase subunit A: NCAS0C01170 (NCAS_0C01170); phosphatidylinositol N-acetylglucosaminyltransferase subunit H: NCAS0G03890 (NCAS_0G03890); phosphatidylinositol N-acetylglucosaminyltransferase subunit C: NCAS0C02080 (NCAS_0C02080); phosphatidylinositol N-acetylglucosaminyltransferase subunit Q: NCAS0A07430 (NCAS_0A07430); phosphatidylinositol N-acetylglucosaminyltransferase subunit P: NCAS0F01190 (NCAS_0F01190); phosphatidylinositol N-acetylglucosaminyltransferase ERI1 subunit: NCAS0B01960 (NCAS_0B01960).
2. (GlcNAc)1 (Ino-P)1 => (GlcN)1 (Ino-P)1. G00143 + H2O <=> G00144 + Acetate (R05917, EC 3.5.1.89). Catalysed by N-acetylglucosaminylphosphatidylinositol deacetylase: NCAS0C00380 (NCAS_0C00380).
3. (GlcN)1 (Ino-P)1 => (GlcN)1 (Ino(acyl)-P)1. G00144 + Palmitoyl-CoA <=> G00145 + CoA (R05918, EC 2.3.-.-). Catalysed by glucosaminylphosphatidylinositol acyltransferase: NCAS0A09430 (NCAS_0A09430).
4. (GlcN)1 (Ino(acyl)-P)1 => (GlcN)1 (Ino(acyl)-P)1 (Man)1. Dolichyl phosphate D-mannose + G00145 <=> Dolichyl phosphate + G00146 (R05919, EC 2.4.1.-). Catalysed by GPI mannosyltransferase 1 subunit M: NCAS0D01790 (NCAS_0D01790); GPI mannosyltransferase 1 subunit X: NCAS0B09020 (NCAS_0B09020).
5. (GlcN)1 (Ino(acyl)-P)1 (Man)1 <=> (GlcN)1 (Ino(acyl)-P)1 (Man)2. G00146 + Dolichyl phosphate D-mannose <=> G13128 + Dolichyl phosphate (R12350, EC 2.4.1.-). Catalysed by GPI mannosyltransferase 2: NCAS0E01470 (NCAS_0E01470); GPI mannosyltransferase 2 subunit PGA1: NCAS0G02150 (NCAS_0G02150).
6. (GlcN)1 (Ino(acyl)-P)1 (Man)2 <=> (GlcN)1 (Ino(acyl)-P)1 (Man)2 (EtN)1 (P)1. G13128 + Phosphatidylethanolamine <=> G00148 + 1,2-Diacyl-sn-glycerol (R12351, EC 2.7.-.-). Catalysed by GPI ethanolamine phosphate transferase 1: NCAS0B08260 (NCAS_0B08260).
7. (GlcN)1 (Ino(acyl)-P)1 (Man)2 (EtN)1 (P)1 => (GlcN)1 (Ino(acyl)-P)1 (Man)3 (EtN)1 (P)1. Dolichyl phosphate D-mannose + G00148 <=> Dolichyl phosphate + G00149 (R05922, EC 2.4.1.-). Catalysed by GPI mannosyltransferase 3: NCAS0D00860 (NCAS_0D00860).
8. (GlcN)1 (Ino(acyl)-P)1 (Man)3 (EtN)1 (P)1 => (GlcN)1 (Ino(acyl)-P)1 (Man)3 (EtN)2 (P)2. Phosphatidylethanolamine + G00149 <=> 1,2-Diacyl-sn-glycerol + G13044 (R08107, EC 2.7.-.-). Catalysed by GPI ethanolamine phosphate transferase 2/3 subunit F: NCAS0F02690 (NCAS_0F02690); GPI ethanolamine phosphate transferase 3 subunit O: NCAS0C05800 (NCAS_0C05800).
9. (GlcN)1 (Ino(acyl)-P)1 (Man)3 (EtN)2 (P)2 => (GlcN)1 (Ino(acyl)-P)1 (Man)3 (EtN)3 (P)3. Phosphatidylethanolamine + G13044 <=> 1,2-Diacyl-sn-glycerol + G13152 (R12702, EC 2.7.-.-). Catalysed by GPI ethanolamine phosphate transferase 2/3 subunit F: NCAS0F02690; ethanolamine phosphate transferase 2 subunit G: NCAS0A09220 (NCAS_0A09220).

[Reaction sequence 2 (genes listed for only part of it)]
1. C22970 => C22971. C22970 + H2O <=> C22971 + Hexadecanoic acid (R13398, EC 3.-.-.-). Catalysed by GPI inositol-deacylase: NCAS0C03850 (NCAS_0C03850).
2. C22971 => C22963. C22971 + H2O <=> C22963 + Ethanolamine phosphate (R13399, EC 3.1.-.-). Catalysed by ethanolamine phosphate phosphodiesterase: NCAS0A13360 (NCAS_0A13360), NCAS0B03090 (NCAS_0B03090).
3. C22963 => C22964. C22963 + H2O <=> C22964 + Unsaturated fatty acid (R13394, EC 3.1.1.-). Catalysed by post-GPI attachment to proteins factor 3: NCAS0B08740 (NCAS_0B08740).
4. C22964 => C22965. Reaction R13396. No gene is listed for this step.

[Further reactions]
* (GlcN)1 (Ino-P)1 => 6-(alpha-D-glucosaminyl)-1D-myo-inositol. G00144 + H2O <=> 6-(alpha-D-glucosaminyl)-1D-myo-inositol + Phosphatidate (R06623, EC 3.1.4.50). Catalysed by glycosylphosphatidylinositol phospholipase D: NCAS0A09790 (NCAS_0A09790).
* Dolichyl phosphate D-mannose + (GlcN)1 (Ino(acyl)-P)1 (Man)3 (EtN)1 (P)1 => (GlcN)1 (Ino(acyl)-P)1 (Man)4 (EtN)1 (P)1. Dolichyl phosphate D-mannose + G00149 <=> Dolichyl phosphate + G00140 (R07129, EC 2.4.1.-). Catalysed by GPI mannosyltransferase 4: NCAS0H02350 (NCAS_0H02350).
* (GlcN)1 (Ino(acyl)-P)1 (Man)4 (EtN)1 (P)1 + Phosphatidylethanolamine => (GlcN)1 (Ino(acyl)-P)1 (Man)4 (EtN)2 (P)2. Phosphatidylethanolamine + G00140 <=> 1,2-Diacyl-sn-glycerol + G00141 (R05923, EC 2.7.-.-). Catalysed by GPI ethanolamine phosphate transferase 2/3 subunit F: NCAS0F02690; GPI ethanolamine phosphate transferase 3 subunit O: NCAS0C05800.
* (GlcN)1 (Ino(acyl)-P)1 (Man)4 (EtN)2 (P)2 + Phosphatidylethanolamine => (GlcN)1 (Ino(acyl)-P)1 (Man)4 (EtN)3 (P)3. Phosphatidylethanolamine + G00141 <=> 1,2-Diacyl-sn-glycerol + G00151 (R05924, EC 2.7.-.-). Catalysed by GPI ethanolamine phosphate transferase 2/3 subunit F: NCAS0F02690; ethanolamine phosphate transferase 2 subunit G: NCAS0A09220.
* C22972 => Hexadecanoic acid + C22966. C22972 + H2O <=> C22966 + Hexadecanoic acid (R12687, EC 3.-.-.-). Catalysed by GPI inositol-deacylase: NCAS0C03850.
* C22966 => C22967. C22966 + H2O <=> C22967 + Unsaturated fatty acid (R13395, EC 3.1.1.-). Catalysed by post-GPI attachment to proteins factor 3: NCAS0B08740.
* Cerotoyl-CoA + C22967 => C22968. C22967 + Cerotoyl-CoA <=> C22968 + CoA (R13397). Catalysed by membrane-bound O-acyltransferase GUP1_2: NCAS0H00990 (NCAS_0H00990).

[Other genes on the map]
* [EC:3.1.4.50]
* NCAS0B03860 (NCAS_0B03860): GPI-anchor transamidase subunit GAA1 [K05289]
* NCAS0F03000 (NCAS_0F03000): GPI-anchor transamidase [K05290]
* NCAS0F01160 (NCAS_0F01160): GPI-anchor transamidase GPI17 [K05291]
* NCAS0F02240 (NCAS_0F02240): GPI-anchor transamidase subunit GPI16 [K05292]
* NCAS0A15210 (NCAS_0A15210): GPI-anchor transamidase subunit GAB1 [K05293]
* NCAS0A08530 (NCAS_0A08530): uncharacterized protein [K27881]

[Compounds on the reference map, across all species]
Palmitoyl-CoA; Ethanolamine phosphate; Phosphatidylethanolamine; 1-Phosphatidyl-D-myo-inositol; (GlcNAc)1 (Ino-P)1; (GlcN)1 (Ino-P)1; (GlcN)1 (Ino(acyl)-P)1; (GlcN)1 (Ino(acyl)-P)1 (Man)1; (GlcN)1 (Ino(acyl)-P)1 (Man)2 (EtN)1 (P)1; (GlcN)1 (Ino(acyl)-P)1 (Man)3 (EtN)1 (P)1; UDP-N-acetyl-D-glucosamine; Dolichyl phosphate D-mannose; 6-(alpha-D-glucosaminyl)-1D-myo-inositol; (GlcN)1 (Ino(acyl)-P)1 (Man)3 (EtN)2 (P)2; (GlcN)1 (Man)3 (EtN)2 (P)2 (protein)1 (Ino-P)1; (GlcN)1 (Ino(acyl)-P)1 (Man)2; (GlcN)1 (Ino(acyl)-P)1 (Man)3 (EtN)3 (P)3 (protein)1; (GlcN)1 (Man)3 (EtN)3 (P)3 (protein)1 (Ino-P)1; (GlcN)1 (Ino(acyl)-P)1 (Man)3 (EtN)3 (P)3

Name of this pathway: Glycosylphosphatidylinositol (GPI)-anchor biosynthesis - Naumovozyma castellii
KEGG pathway ncs00563
Class: Metabolism > Glycan biosynthesis and metabolism

Cell surface proteins can be attached to the cell membrane via the glycolipid structure called glycosylphosphatidylinositol (GPI) anchor. Hundreds of GPI-anchored proteins have been identified in many eukaryotes ranging from protozoa and fungi to mammals. All protein-linked GPI anchors share a common core structure, characterized by the substructure Man (a1-4) GlcN (a1-6) myo-inositol-1P-lipid. Biosynthesis of GPI anchors proceeds in three stages: (i) preassembly of a GPI precursor in the ER membrane, (ii) attachment of the GPI to the C-terminus of a newly synthesized protein in the lumen of the ER, and (iii) lipid remodeling and/or carbohydrate side-chain modifications in the ER and the Golgi. Defects of GPI anchor biosynthesis gene result in a genetic disorder, paroxysmal nocturnal hemoglobinuria.

[Modules complete in this genome]
* GPI-anchor biosynthesis, core oligosaccharide (M00065)

[Related pathways]
* N-Glycan biosynthesis; Glycerophospholipid metabolism
